Organism: Mus musculus (translated from human by orthology)

Regulation collected from pathway and interaction resources:
- Ar (Androgen receptor) regulates transcription of [this gene product] [HTRIdb; PMID 20610535]

Target: Tmem253
Identifier: Q3UNB8
Protein name: Transmembrane protein 253